Organism: Streptococcus merionis. Proteins placed by automatic annotation (unreviewed entries).

Sub-pathway: carbamoyl phosphate from L-arginine
Step 1 of 2: arginine deiminase (EC 3.5.3.6). Genes: arcA (SAMEA4412692_01219, A0A239STC9)
  L-arginine + H2O = L-citrulline + NH4(+) [RHEA:19597]

Pathway: L-arginine degradation via ADI pathway (amino-acid degradation) in Streptococcus merionis.
